Organism: Malus domestica
Source: MapMan bin assignment (PLAZA 5.0)

Genes assigned to this bin (2):
- MD14G1016000
- MD12G1018000

MapMan bin: Protein biosynthesis > ribosome biogenesis > large ribosomal subunit (LSU) > LSU processome > pre-60S ribosomal subunit nuclear assembly > ARPF2-ARRS1 assembly complex > component ARPF2
Identifier: 17.1.2.2.1.11.1
Parent bin: Protein biosynthesis > ribosome biogenesis > large ribosomal subunit (LSU) > LSU processome > pre-60S ribosomal subunit nuclear assembly > ARPF2-ARRS1 assembly complex
